Pathway: Hippo signaling pathway - fly - Ischnura elegans (blue-tailed damselfly)
KEGG pathway iel04391
Organism: Ischnura elegans (blue-tailed damselfly) (Eukaryotes > Animals > Insects > other Insecta)
Projected from a reference pathway through KEGG orthologs, so not all of it need apply to this organism.
Class: Environmental Information Processing > Signal transduction

Hippo signaling is an evolutionarily conserved signaling pathway that controls organ size during development from flies to humans. The core of the drosophila pathway is a kinase cascade consisting of four proteins including Hippo, Salvador, Warts and Mats. Upon activation by stimuli such as high cell density in cell culture, the Hippo pathway kinase cascade phosphorylates and inhibits the transcriptional co-activator Yorkie, thereby promoting cell apoptosis and restricting organ size overgrowth. When the Hippo pathway is inactivated, Yorkie translocates into the nucleus to bind to transcriptional factors to promote cell growth and proliferation.

Interactions and regulation (reference wiring, genes placed by orthology)
- fj inhibits ds.
- ds binds ft.
- ft indirectly inhibits dachs.
- dachs inhibits wts.
- wts inhibits yki by phosphorylation.
- ed binds ed.
- ed binds 124171710 [ACTB_G1]/124163247 [ACTB_G1]/124163453 [ACTB_G1].
- 124171710 [ACTB_G1]/124163247 [ACTB_G1]/124163453 [ACTB_G1] indirectly inhibits wts.
- 124158402 [CSNK1E] activates ft by phosphorylation.
- lft activates ft.
- l(2)gl inhibits aPKC.
- aPKC indirectly activates Rassf.
- Rassf inhibits hpo.
- hpo activates wts and 124170837 [MOB1]/124153588 [MOB1] by phosphorylation.
- 124160540 [ZDHHC14_18] indirectly activates dachs.
- fj activates ft.
- bsk indirectly inhibits wts.
- Mer activates sav.
- The complex of yki + sd induces expression of CycE, fj, crb and wg.
- crb binds crb.
- jub inhibits sav and wts.
- l(2)gl indirectly inhibits yki.

Genes
- lft (124158118): protein limb expression 1 homolog [K16673]
- fj (124153559): extracellular serine/threonine protein kinase four-jointed [K16674]
- ds (124157977): protein dachsous [K16507]
- ft (124157874): cadherin-related tumor suppressor [K16669]
- 124158402: casein kinase I-like isoform X1 [K08960; EC 2.7.11.1]
- 124160540: palmitoyltransferase ZDHHC9 isoform X1 [K16675; EC 2.3.1.225]
- Zyx (124157687): lipoma-preferred partner homolog [K16676]
- dachs (124165212): unconventional myosin-Ia [K16677]
- l(2)gl (124158465): lethal(2) giant larvae protein homolog 1 isoform X1 [K06094]
- aPKC (124171663): atypical protein kinase C isoform X1 [K06069; EC 2.7.11.13]
- Rassf (124161610): ras association domain-containing protein 4 [K09851]
- 124154100: serine/threonine-protein phosphatase 2A catalytic subunit alpha isoform-like [K04382; EC 3.1.3.16]
- LOC124157866 (124157866): serine/threonine-protein phosphatase 2A catalytic subunit beta isoform-like [K04382; EC 3.1.3.16]
- LOC124171874 (124171874): serine/threonine-protein phosphatase 2A catalytic subunit beta isoform [K04382; EC 3.1.3.16]
- Pp2A-29B (124158050): serine/threonine-protein phosphatase 2A 65 kDa regulatory subunit A alpha isoform [K03456]
- tws (124154060): protein phosphatase PP2A 55 kDa regulatory subunit isoform X1 [K04354]
- bsk (124171808): stress-activated protein kinase JNK isoform X1 [K04440; EC 2.7.11.24]
- ed (124157658): hemicentin-1 isoform X1 [K16680]
- 124171710: actin-5C [K05692]
- 124163247: actin-5C-like [K05692]
- 124163453: actin-5C-like [K05692]
- crb (124169827): protein crumbs isoform X1 [K16681]
- LOC124158464 (124158464): partitioning defective 3 homolog isoform X1 [K04237]
- par-6 (124155407): partitioning defective protein 6 [K06093]
- sdt (124154051): protein PALS1 isoform X1 [K06091]
- 124158010: patj homolog [K06095]
- jub (124169251): LIM domain-containing protein jub isoform X1 [K16682]
- Mer (124156488): merlin [K16684]
- hpo (124154439): serine/threonine-protein kinase 4 [K04412]
- sav (124168036): probable E3 ubiquitin-protein ligase hulA isoform X1 [K16686]
- wts (124171929): serine/threonine-protein kinase LATS1 isoform X1 [K08791; EC 2.7.11.1]
- 124170837: MOB kinase activator 1B [K06685]
- 124153588: MOB kinase activator 1B-like [K06685]
- yki (124153921): transcriptional coactivator YAP1-A isoform X1 [K16687]
- 14-3-3zeta (124154311): 14-3-3 protein zeta isoform X1 [K16197]
- 14-3-3epsilon (124156548): 14-3-3 protein epsilon isoform X1 [K06630]
- Mad (124157409): protein mothers against dpp [K04676]
- sd (124162952): protein scalloped isoform X1 [K09448]
- hth (124168540): homeobox protein homothorax isoform X1 [K16672]
- CycE (124162658): G1/S-specific cyclin-E1 isoform X1 [K06626]
- wg (124155233): protein Wnt-1-like [K03209]
